A KEGG organism pathway
Organism: Burkholderia mallei NCTC 10247 (Prokaryotes > Bacteria > Betaproteobacteria > Burkholderia)
Derived from the reference map by orthology, which does not show that the pathway is active here.

[Genes]
recJ (BM44_1672): single-stranded-DNA-specific exonuclease RecJ [K07462; EC 3.1.-.-]
ssb (BM44_389): single-stranded DNA-binding family protein [K03111]
recO (BM44_1412): DNA repair protein RecO [K03584]
recR (BM44_1977): recombination protein RecR [K06187]
recA (BM44_2951): protein RecA [K03553]
polA (BM44_3376): DNA polymerase I [K02335; EC 2.7.7.7]
ruvA (BM44_771): Holliday junction DNA helicase RuvA [K03550]
ruvB (BM44_772): Holliday junction DNA helicase RuvB [K03551; EC 5.6.2.4]
ruvC (BM44_770): crossover junction endodeoxyribonuclease RuvC [K01159; EC 3.1.21.10]
recG (BM44_739): ATP-dependent DNA helicase RecG [K03655; EC 5.6.2.4]
recB (BM44_2545): exodeoxyribonuclease V, beta subunit [K03582; EC 3.1.11.5]
recC (BM44_2546): exodeoxyribonuclease V, gamma subunit [K03583; EC 3.1.11.5]
recD (BM44_2544): exodeoxyribonuclease V, alpha subunit [K03581; EC 3.1.11.5]
dnaE (BM44_2676): DNA polymerase III, alpha subunit [K02337; EC 2.7.7.7]
dnaN (BM44_2965): DNA polymerase III, beta subunit [K02338; EC 2.7.7.7]
dnaX (BM44_1975): DNA polymerase III, subunit gamma and tau [K02343; EC 2.7.7.7]
holA (BM44_683): DNA polymerase III, delta subunit [K02340; EC 2.7.7.7]
holB (BM44_1917): DNA polymerase III, delta' subunit [K02341; EC 2.7.7.7]
dnaQ (BM44_2475): DNA polymerase III, epsilon subunit [K02342; EC 2.7.7.7]
BM44_1524: DNA polymerase III chi subunit, HolC family protein [K02339; EC 2.7.7.7]
priA (BM44_327): primosomal protein N' [K04066; EC 5.6.2.4]
BM44_1937: putative primosomal replication protein n [K02686]

Name of this pathway: Homologous recombination - Burkholderia mallei NCTC 10247
KEGG pathway bmaz03440
Class: Genetic Information Processing > Replication and repair
